Organism: Natronogracilivirga saccharolytica. Proteins placed by automatic annotation (unreviewed entries).

Sub-pathway: 2-amino-4-hydroxy-6-hydroxymethyl-7,8-dihydropteridine diphosphate from 7,8-dihydroneopterin triphosphate
Step 3 of 4: dihydroneopterin aldolase (EC 4.1.2.25). Genes: folB (NATSA_04880, A0A8J7RHM8)
  7,8-dihydroneopterin = 6-hydroxymethyl-7,8-dihydropterin + glycolaldehyde [RHEA:10540]

Sub-pathway: 5,6,7,8-tetrahydrofolate from 7,8-dihydrofolate
Step 1 of 1: dihydrofolate reductase (EC 1.5.1.3). Genes: NATSA_07345 (A0A8J7S8W2)
  (6S)-5,6,7,8-tetrahydrofolate + NADP(+) = 7,8-dihydrofolate + NADPH + H(+) [RHEA:15009]

Not placed at a step:
Other members. Genes: folK (NATSA_04875, A0A8J7UW96)

Pathway: tetrahydrofolate biosynthesis (cofactor biosynthesis) in Natronogracilivirga saccharolytica.
